Pathway: Valine, leucine and isoleucine degradation - Tenacibaculum retecalamus
KEGG pathway trt00280
Organism: Tenacibaculum retecalamus (Prokaryotes > Bacteria > Bacteroidota > Tenacibaculum)
The steps and any description are KEGG's general ones. This genome's genes are matched to them by orthology.
Only part of this genome's gene assignments is listed here.
Class: Metabolism > Amino acid metabolism

[Propanoyl-CoA metabolism, propanoyl-CoA => succinyl-CoA (module M00741, partly present)]
1. Propanoyl-CoA => (S)-Methylmalonyl-CoA. Reaction R01859.
2. (S)-Methylmalonyl-CoA <=> (R)-Methylmalonyl-CoA. (R)-Methylmalonyl-CoA <=> (S)-Methylmalonyl-CoA (R02765, EC 5.1.99.1). Catalysed by methylmalonyl-CoA/ethylmalonyl-CoA epimerase: mce (PG912_01905).
3. (R)-Methylmalonyl-CoA <=> Succinyl-CoA (R00833, EC 5.4.99.2). Catalysed by methylmalonyl-CoA mutase: PG912_10715.

[Further reactions]
L-Leucine <=> 4-Methyl-2-oxopentanoate. L-Leucine + 2-Oxoglutarate <=> 4-Methyl-2-oxopentanoate + L-Glutamate (R01090, EC 2.6.1.42). Catalysed by branched-chain amino acid aminotransferase: PG912_02795, PG912_04450, PG912_05650.
Enzyme N6-(dihydrolipoyl)lysine => Enzyme N6-(lipoyl)lysine. Enzyme N6-(dihydrolipoyl)lysine + NAD+ <=> Enzyme N6-(lipoyl)lysine + NADH + H+ (R07618, EC 1.8.1.4). Catalysed by dihydrolipoyl dehydrogenase: lpdA (PG912_03100), lpdA (PG912_09305).
3-Methylcrotonyl-CoA => 3-Methylglutaconyl-CoA. ATP + 3-Methylcrotonyl-CoA + HCO3- <=> ADP + Orthophosphate + 3-Methylglutaconyl-CoA (R04138, EC 6.4.1.4). Catalysed by 3-methylcrotonyl-CoA carboxylase beta subunit: PG912_09390.
(S)-3-Hydroxy-3-methylglutaryl-CoA => Acetoacetate. (S)-3-Hydroxy-3-methylglutaryl-CoA <=> Acetyl-CoA + Acetoacetate (R01360, EC 4.1.3.4). Catalysed by hydroxymethylglutaryl-CoA lyase: PG912_07660.
L-Leucine <=> 4-Methyl-2-oxopentanoate. L-Leucine + H2O + NAD+ <=> 4-Methyl-2-oxopentanoate + Ammonia + NADH + H+ (R01088, EC 1.4.1.9). Catalysed by leucine dehydrogenase: PG912_09815.
2-Methylacetoacetyl-CoA => Propanoyl-CoA + Acetyl-CoA. Propanoyl-CoA + Acetyl-CoA <=> CoA + 2-Methylacetoacetyl-CoA (R00927, EC 2.3.1.16). Catalysed by acetyl-CoA acyltransferase: PG912_10525.
Acetyl-CoA <=> Acetoacetyl-CoA. 2 Acetyl-CoA <=> CoA + Acetoacetyl-CoA (R00238, EC 2.3.1.16, 2.3.1.9). Catalysed by acetyl-CoA C-acetyltransferase: PG912_04270; acetyl-CoA acyltransferase: PG912_10525.
(S)-Methylmalonate semialdehyde => Methylmalonate. (S)-Methylmalonate semialdehyde + NAD+ + H2O <=> Methylmalonate + NADH + H+ (R03869, EC 1.2.1.3). Catalysed by aldehyde dehydrogenase (NAD+): PG912_11585.
Acetoacetate <=> Acetoacetyl-CoA. Succinyl-CoA + Acetoacetate <=> Succinate + Acetoacetyl-CoA (R00410, EC 2.8.3.5). Catalysed by 3-oxoacid CoA-transferase subunit A: PG912_13245; 3-oxoacid CoA-transferase subunit B: PG912_13240.
L-Valine <=> 3-Methyl-2-oxobutanoic acid. L-Valine + 2-Oxoglutarate <=> 3-Methyl-2-oxobutanoic acid + L-Glutamate (R01214, EC 2.6.1.42). Catalysed by branched-chain amino acid aminotransferase: PG912_02795, PG912_04450, PG912_05650.
L-Valine <=> 3-Methyl-2-oxobutanoic acid. L-Valine + H2O + NAD+ <=> 3-Methyl-2-oxobutanoic acid + Ammonia + NADH + H+ (R01434, EC 1.4.1.9). Catalysed by leucine dehydrogenase: PG912_09815.
L-Isoleucine <=> (S)-3-Methyl-2-oxopentanoic acid. L-Isoleucine + 2-Oxoglutarate <=> (S)-3-Methyl-2-oxopentanoic acid + L-Glutamate (R02199, EC 2.6.1.42). Catalysed by branched-chain amino acid aminotransferase: PG912_02795, PG912_04450, PG912_05650.
